MapMan bin: Protein biosynthesis > ribosome biogenesis > large ribosomal subunit (LSU) > LSU proteome > component RPL15
Species: Chlamydomonas reinhardtii
Database: MapMan bin assignment (PLAZA 5.0)
Identifier: 17.1.2.1.16
Parent bin: Protein biosynthesis > ribosome biogenesis > large ribosomal subunit (LSU) > LSU proteome

Genes assigned to this bin (1):
- CHLRE_02g091100v5 (ribosomal protein L15)
